One subsystem of EMBL GEMs Novosphingobium lentum NBRC 107847, a genome-scale metabolic model of Novosphingobium lentum NBRC 107847: 28 reactions and 6 genes.
The model file names no subsystems; reactions are grouped by the subsystem or pathway that their identifiers have in BiGG, VMH, KEGG or MetaCyc, so a group may be only a fragment of its pathway.

reaction | equation | compartment | EC | gene rule | PMID
3,4DHBZt2 | 3,4-Dihydroxybenzoate [extracellular space] <-> 3,4-Dihydroxybenzoate [periplasm] | several | - | - | -
DHCINM transport via diffusion  extracellular to periplasm | 3,4-Dihydroxy-trans-cinnamate [extracellular space] <-> 3,4-Dihydroxy-trans-cinnamate [periplasm] | several | - | - | -
3-methylbutanoic acid transport via diffusion (extracellular to periplasm) | 3-Methylbutanoic acid [extracellular space] <-> 3-Methylbutanoic acid [periplasm] | several | - | WP_068071626.1 or WP_068073299.1 | -
4-hydroxybenzaldehyde transport via diffusion (extracellular to periplasm) | 4-Hydroxybenzaldehyde [extracellular space] <-> 4-Hydroxybenzaldehyde [periplasm] | several | - | WP_068071626.1 or WP_068073299.1 | -
4-Hydroxybenzoate transport (extracellular) | 4-Hydroxybenzoate [extracellular space] <-> 4-Hydroxybenzoate [periplasm] | several | - | WP_068071626.1 or WP_068073299.1 | -
Adenosine transport via diffusion (extracellular to periplasm) | Adenosine [extracellular space] <-> Adenosine [periplasm] | several | - | - | -
Arsenate transporter (extracellular to periplasm) | Arsenate [extracellular space] <-> Arsenate [periplasm] | several | - | WP_068071626.1 or WP_068073299.1 | -
Benzoate transport via diffusion (extracellular to periplasm) | Benzoate [extracellular space] <-> Benzoate [periplasm] | several | - | WP_068071626.1 or WP_068073299.1 | -
Conyferyl alcohol transport via diffusion  extracellular to periplasm | Coniferol [extracellular space] <-> Coniferol [periplasm] | several | - | - | -
Cromate transport via diffusion (extracellular to periplasm) | Chromate [extracellular space] <-> Chromate [periplasm] | several | - | WP_068071626.1 or WP_068073299.1 | -
Deoxyadenosine transport via diffusion (extracellular to periplasm) | Deoxyadenosine [extracellular space] <-> Deoxyadenosine [periplasm] | several | - | - | -
Deoxycytidine transport via diffusion (extracellular to periplasm) | Deoxycytidine [extracellular space] <-> Deoxycytidine [periplasm] | several | - | - | -
Guanine transport via diffusion (extracellular to periplasm) | Guanine [extracellular space] <-> Guanine [periplasm] | several | - | WP_068071626.1 or WP_068073299.1 | -
4-hydroxyphenylacetate transport via diffusion (extracellular to periplasm) | 4-Hydroxyphenylacetate [extracellular space] <-> 4-Hydroxyphenylacetate [periplasm] | several | - | WP_068076573.1 | -
Isobutyrate transport via diffusion (extracellular to periplasm) | Isobutyrate [extracellular space] <-> Isobutyrate [periplasm] | several | - | WP_068071626.1 or WP_068073299.1 | -
Xylt1 | M-Xylene [extracellular space] <-> M-Xylene [periplasm] | several | - | - | -
Oxalate:Formate antiporter (extracellular to periplasm) | Oxalate [extracellular space] <-> Oxalate [periplasm] | several | - | WP_068071626.1 or WP_068073299.1 | -
Propanol transport via diffusion (extracellular to periplasm) | 1-Propanol [extracellular space] <-> 1-Propanol [periplasm] | several | - | WP_068071626.1 or WP_068073299.1 | -
P Xylt1 | P-methyltoluene [extracellular space] <-> P-methyltoluene [periplasm] | several | - | - | -
Salmochelin S4 Fe III transport via ton system extracellular | H+ [periplasm] + Salmochelin-S4-Fe-III [extracellular space] -> H+ [cytosol] + Salmochelin-S4-Fe-III [periplasm] | several | - | - | -
Toluene  outer membrane porin transport | Toluene [extracellular space] <-> Toluene [periplasm] | several | - | WP_068071626.1 or WP_068073299.1 | -
Uridine transport via diffusion (extracellular to periplasm) | Uridine [extracellular space] <-> Uridine [periplasm] | several | - | - | -
Vanillin transport via diffusion  extracellular to periplasm | Vanillin [extracellular space] <-> Vanillin [periplasm] | several | - | - | -
Vanillate transport via diffusion  extracellular to periplasm | Vanillate [extracellular space] <-> Vanillate [periplasm] | several | - | - | -
Novobiocin transport via diffusion (extracellular to periplasm) | Novobiocin [extracellular space] <-> Novobiocin [periplasm] | several | - | none (spontaneous) | -
Novobiocin transport via TolC system | H+ [periplasm] + Novobiocin [periplasm] -> H+ [cytosol] + Novobiocin [extracellular space] | several | - | WP_068070839.1 and WP_068076606.1 and WP_068076607.1 | -
Rifampin transport via diffusion (extracellular to periplasm) | Rifampin [extracellular space] <-> Rifampin [periplasm] | several | - | none (spontaneous) | -
Rifampin transport via TolC system | H+ [periplasm] + Rifampin [periplasm] -> H+ [cytosol] + Rifampin [extracellular space] | several | - | WP_068070839.1 and WP_068076606.1 and WP_068076607.1 | -

Genes: WP_068071626.1, WP_068073299.1, WP_068076573.1, WP_068070839.1, WP_068076606.1, WP_068076607.1

Subsystem: Transport, Outer Membrane